Glutathione metabolism in Klebsiella michiganensis FDAARGOS 66
Subsystem of AGORA2 Klebsiella michiganensis FDAARGOS 66, a genome-scale metabolic model of Klebsiella michiganensis FDAARGOS 66, version 2.01. It holds 8 reactions and 15 genes.
Reactions are grouped by the subsystem they have in other AGORA2 strains.

1. (5-Glutamyl)-peptide:amino-acid 5-glutamyltransferase (5GLUP5T1), EC 2.3.2.2
   L-3-Cyanoalanine + L-glutamate + H+ <-> gamma-Glutamyl-beta-cyanoalanine + H2O  (cytoplasm)
   Genes: Klebsiella_michiganensis_FDAARGOS_66__.RAST.CDS.4164 or Klebsiella_michiganensis_FDAARGOS_66__.RAST.CDS.1527
   MetaNetX MNXR74185

2. (5-Glutamyl)-peptide:amino-acid 5-glutamyltransferase (5GLUP5T2), EC 2.3.2.2
   L-3-Cyanoalanine + L-glutamate + 2 H+ -> gamma-Glutamyl-3-aminopropiononitrile + CO2 + H2O  (cytoplasm)
   Genes: Klebsiella_michiganensis_FDAARGOS_66__.RAST.CDS.1527 or Klebsiella_michiganensis_FDAARGOS_66__.RAST.CDS.4164
   MetaNetX MNXR79647

3. Alanyl Aminopeptidase (Cys-Gly) (AMPTASECG), EC 3.4.11.1, 3.4.11.2, 3.4.11.23, 3.4.13.-, 3.4.13.18
   L-cysteinylglycine + H2O -> L-cysteine + Glycine  (cytoplasm)
   Genes: Klebsiella_michiganensis_FDAARGOS_66__.RAST.CDS.4990 or Klebsiella_michiganensis_FDAARGOS_66__.RAST.CDS.2957 or Klebsiella_michiganensis_FDAARGOS_66__.RAST.CDS.2484 or Klebsiella_michiganensis_FDAARGOS_66__.RAST.CDS.5044 or Klebsiella_michiganensis_FDAARGOS_66__.RAST.CDS.4038 or Klebsiella_michiganensis_FDAARGOS_66__.RAST.CDS.3019 or Klebsiella_michiganensis_FDAARGOS_66__.RAST.CDS.3846 or Klebsiella_michiganensis_FDAARGOS_66__.RAST.CDS.6350 or Klebsiella_michiganensis_FDAARGOS_66__.RAST.CDS.3846
   Rhea 28786; KEGG R00899; MetaNetX MNXR95828

4. Gamma-Glutamylcysteine Synthetase (GLUCYS), EC 6.3.2.2
   ATP + L-cysteine + L-glutamate -> ADP + gamma-L-Glutamyl-L-cysteine + H+ + phosphate  (cytoplasm)
   Genes: Klebsiella_michiganensis_FDAARGOS_66__.RAST.CDS.643
   Rhea 13288; KEGG R00894; MetaNetX MNXR100074

5. Glutathione Synthetase (GTHS), EC 6.3.2.3
   ATP + gamma-L-Glutamyl-L-cysteine + Glycine -> ADP + Reduced glutathione + H+ + phosphate  (cytoplasm)
   Genes: Klebsiella_michiganensis_FDAARGOS_66__.RAST.CDS.1100
   Rhea 13560; KEGG R00497; MetaNetX MNXR100450

6. Glutathione Peroxidase (GTHP), EC 1.11.1.9
   2 Reduced glutathione + Hydrogen peroxide -> Oxidized glutathione + 2 H2O  (cytoplasm)
   Genes: Klebsiella_michiganensis_FDAARGOS_66__.RAST.CDS.5483 or Klebsiella_michiganensis_FDAARGOS_66__.RAST.CDS.5284
   MetaNetX MNXR2828

7. glutathione disulfide reductase (GTHRD), EC 1.8.1.7
   2 Reduced glutathione + NADP+ <-> Oxidized glutathione + H+ + NADPH  (cytoplasm)
   Genes: Klebsiella_michiganensis_FDAARGOS_66__.RAST.CDS.1637
   MetaNetX MNXR2826

8. Gamma-glutamyltransferase (GGTA), EC 2.3.2.2
   L-cysteinylglycine + L-glutamate -> Reduced glutathione + H2O  (cytoplasm)
   Genes: Klebsiella_michiganensis_FDAARGOS_66__.RAST.CDS.4164 or Klebsiella_michiganensis_FDAARGOS_66__.RAST.CDS.1527
   MetaNetX MNXR31648

Genes: Klebsiella_michiganensis_FDAARGOS_66__.RAST.CDS.4164, Klebsiella_michiganensis_FDAARGOS_66__.RAST.CDS.1527, Klebsiella_michiganensis_FDAARGOS_66__.RAST.CDS.4990, Klebsiella_michiganensis_FDAARGOS_66__.RAST.CDS.2957, Klebsiella_michiganensis_FDAARGOS_66__.RAST.CDS.2484, Klebsiella_michiganensis_FDAARGOS_66__.RAST.CDS.5044, Klebsiella_michiganensis_FDAARGOS_66__.RAST.CDS.4038, Klebsiella_michiganensis_FDAARGOS_66__.RAST.CDS.3019, Klebsiella_michiganensis_FDAARGOS_66__.RAST.CDS.3846, Klebsiella_michiganensis_FDAARGOS_66__.RAST.CDS.6350, Klebsiella_michiganensis_FDAARGOS_66__.RAST.CDS.643, Klebsiella_michiganensis_FDAARGOS_66__.RAST.CDS.5483, Klebsiella_michiganensis_FDAARGOS_66__.RAST.CDS.5284, Klebsiella_michiganensis_FDAARGOS_66__.RAST.CDS.1637, Klebsiella_michiganensis_FDAARGOS_66__.RAST.CDS.1100